Organism: Capsella grandiflora. PlantSEED functional roles with their genes and reactions; genes were assigned by protein similarity to curated Arabidopsis enzymes.

Ethanolamine kinase (EC 2.7.1.82)
  genes: Cagra.6925s0001.1
  ATP + Aminoethanol <=> ADP + H+ + Phosphoethanolamine
Ethanolamine-phosphate cytidylyltransferase (EC 2.7.7.14)
  genes: Cagra.2692s0025.1
  CTP + H+ + Phosphoethanolamine <=> PPi + CDPethanolamine
Ethanolaminephosphotransferase (EC 2.7.8.1)
  genes: Cagra.0417s0016.1, Cagra.3501s0148.1
  CDPethanolamine + 1,2-Diacyl-sn-glycerol <=> CMP + H+ + L-1-PHOSPHATIDYL-ETHANOLAMINE
Phosphatidylserine decarboxylase (EC 4.1.1.65)
  genes: Cagra.0812s0031.1, Cagra.3467s0036.1, Cagra.2848s0002.1
  H+ + L-1-PHOSPHATIDYL-SERINE <=> CO2 + L-1-PHOSPHATIDYL-ETHANOLAMINE

PlantSEED subsystem: Phosphatidylethanolamine biosynthesis.
Class: Lipids
MetaCyc pathways covered: phosphatidylethanolamine biosynthesis I; phosphatidylethanolamine biosynthesis II